EMBL GEMs Psychromonas ingrahamii 37: Reactions with no subsystem
Organism: Psychromonas ingrahamii 37
13 reactions and 9 genes.

reaction | equation | compartment | EC | gene rule | PMID
Flavodoxin reductase (NADPH) | H+ + Nicotinamide adenine dinucleotide phosphate - reduced + Flavodoxin (oxidized) - obsolete => Nicotinamide adenine dinucleotide phosphate + Flavodoxin (reduced) - obsolete | cytosol | 1.19.1.1, 1.19.1. | (WP_011769279.1 and WP_011770029.1) or (WP_011770029.1 and WP_011771544.1) | -
Ferredoxin : nadp reductase | H+ + Nicotinamide adenine dinucleotide - reduced + 2 Nicotinamide adenine dinucleotide phosphate + Ferredoxin (reduced form 4:2) => Nicotinamide adenine dinucleotide + 2 Nicotinamide adenine dinucleotide phosphate - reduced + Ferredoxin (oxidized form 4:2) | cytosol | - | WP_011769403.1 | -
Glutaredoxin reductase | Glutaredoxin (oxidized) + 2 Reduced glutathione => Glutaredoxin (reduced) + Oxidized glutathione | cytosol | 1.8.4.2 | WP_011770740.1 or WP_011771448.1 | -
SCYSSL | 2 Reduced glutathione + S-Sulfo-L-cysteine <=> L-Cysteine + Oxidized glutathione + H+ + Sulfite | cytosol | - | - | -
Biomass reaction | 0.000215957 10-Formyltetrahydrofolate + 0.497466 L-Alanine + 0.000215957 S-Adenosyl-L-methionine + 0.286451 L-Arginine + 0.233442 L-Asparagine + 0.233442 L-Aspartate + 52.4155 ATP + 0.00504062 Calcium + 0.00504062 Chloride + 0.000557809 Coenzyme A + 9.68419e-05 Co2+ + 0.129292 CTP + 0.000686609 Cu2+ + 0.0886878 L-Cysteine + 0.0253397 DATP + 0.0261638 DCTP + 0.0261638 DGTP + 0.0253397 DTTP + 0.000215957 Flavin adenine dinucleotide oxidized + 0.00650293 Fe2+ + 0.00756142 Fe3+ + 0.254849 L-Glutamine + 0.254849 L-Glutamate + 0.59329 Glycine + 0.208303 GTP + 47.0666 H2O + 0.0917461 L-Histidine + 0.281354 L-Isoleucine + 0.189029 Potassium + 0.436303 L-Leucine + 0.332324 L-Lysine + 0.148832 L-Methionine + 0.00840103 Magnesium + 0.000215957 5,10-Methylenetetrahydrofolate + 0.000669178 Mn2+ + 9.68419e-05 Menaquinol 8 + 0.00177318 Nicotinamide adenine dinucleotide + 0.000432883 Nicotinamide adenine dinucleotide phosphate + 0.179414 L-Phenylalanine + 0.214074 L-Proline + 0.000215957 Pyridoxal 5'-phosphate + 0.000215957 Riboflavin + 0.208977 L-Serine + 0.004201 Sulfate + 0.000215957 5,6,7,8-Tetrahydrofolate + 0.000215957 Thiamine diphosphate + 0.245675 L-Threonine + 0.0550478 L-Tryptophan + 0.133541 L-Tyrosine + 0.0968419 Undecaprenyl-diphospho-N-acetylmuramoyl-(N-acetylglucosamine)-L-ala-D-glu-meso-2,6-diaminopimeloyl-D-ala-D-ala + 0.139553 UTP + 0.409798 L-Valine + 0.000330231 Zinc => 52.2462 ADP + 52.2462 H+ + 52.242 Phosphate + 0.749462 Diphosphate | cytosol | - | - | -
Acetohydroxy acid isomeroreductase | (S)-2-Acetolactate + H+ + Nicotinamide adenine dinucleotide phosphate - reduced => (R)-2,3-Dihydroxy-3-methylbutanoate + Nicotinamide adenine dinucleotide phosphate | cytosol | 1.1.1.86 | WP_011769258.1 | -
3-ketoacyl-CoA thiolase | 3-Oxohexanoyl-CoA + Coenzyme A => Acetyl-CoA + Butanoyl-CoA | cytosol | 2.3.1.9 | WP_041766498.1 | -
3-ketoacyl-CoA thiolase | 3-Oxooctanoyl-CoA + Coenzyme A => Acetyl-CoA + Hexanoyl-CoA (n-C6:0CoA) | cytosol | 2.3.1.9 | WP_041766498.1 | -
3-ketoacyl-CoA thiolase | 3-Oxodecanoyl-CoA + Coenzyme A => Acetyl-CoA + Octanoyl-CoA (n-C8:0CoA) | cytosol | 2.3.1.9 | WP_041766498.1 | -
3-ketoacyl-CoA thiolase | 3-Oxododecanoyl-CoA + Coenzyme A => Acetyl-CoA + Decanoyl-CoA (n-C10:0CoA) | cytosol | 2.3.1.9 | WP_041766498.1 | -
3-ketoacyl-CoA thiolase | 3-Oxotetradecanoyl-CoA + Coenzyme A => Acetyl-CoA + Dodecanoyl-CoA (n-C12:0CoA) | cytosol | 2.3.1.9 | WP_041766498.1 | -
3-ketoacyl-CoA thiolase | 3-Oxohexadecanoyl-CoA + Coenzyme A => Acetyl-CoA + Tetradecanoyl-CoA (n-C14:0CoA) | cytosol | 2.3.1.9 | WP_041766498.1 | -
Succinyldiaminopimelate transaminase | L-Glutamate + N-Succinyl-2-L-amino-6-oxoheptanedioate => 2-Oxoglutarate + N-Succinyl-LL-2,6-diaminoheptanedioate | cytosol | 2.6.1.17 | WP_011771847.1 | -

Genes: WP_011769279.1, WP_011770029.1, WP_011771544.1, WP_011769403.1, WP_011770740.1, WP_011771448.1, WP_011769258.1, WP_041766498.1, WP_011771847.1